A KEGG organism pathway
Organism: Cervus canadensis (wapiti) (Eukaryotes > Animals > Mammals > Artiodactyla)
Derived from the reference map by orthology, which does not show that the pathway is active here.

Reaction sequence 1:
1. Ammonia => Carbamoyl phosphate. 2 ATP + Ammonia + CO2 + H2O <=> 2 ADP + Orthophosphate + Carbamoyl phosphate (R00149, EC 6.3.4.16). Catalysed by carbamoyl-phosphate synthase (ammonia): CPS1 (122426621).
2. Carbamoyl phosphate + L-Ornithine => L-Citrulline. Carbamoyl phosphate + L-Ornithine <=> Orthophosphate + L-Citrulline (R01398, EC 2.1.3.3). Catalysed by ornithine carbamoyltransferase: OTC (122435951).
3. L-Citrulline + L-Aspartate => N-(L-Arginino)succinate. ATP + L-Citrulline + L-Aspartate <=> AMP + Diphosphate + N-(L-Arginino)succinate (R01954, EC 6.3.4.5). Catalysed by argininosuccinate synthase: ASS1 (122442275).
4. N-(L-Arginino)succinate => L-Arginine + Fumarate. N-(L-Arginino)succinate <=> Fumarate + L-Arginine (R01086, EC 4.3.2.1). Catalysed by argininosuccinate lyase: ASL (122433411).
5. L-Arginine => L-Ornithine + Urea. L-Arginine + H2O <=> L-Ornithine + Urea (R00551, EC 3.5.3.1). Catalysed by arginase: ARG1 (122433934), ARG2 (122443778), 122432410.

Further reactions:
- L-Glutamate => N-Acetyl-L-glutamate. Acetyl-CoA + L-Glutamate <=> CoA + N-Acetyl-L-glutamate (R00259, EC 2.3.1.1). Catalysed by N-acetylglutamate synthase: NAGS (122440732).
- Ammonia => L-Glutamine. ATP + L-Glutamate + Ammonia <=> ADP + Orthophosphate + L-Glutamine (R00253, EC 6.3.1.2). Catalysed by glutamine synthetase: 122434077, GLUL (122452055).
- N-Acetylornithine => L-Ornithine. N-Acetylornithine + H2O <=> Acetate + L-Ornithine (R00669, EC 3.5.1.14). Catalysed by aminoacylase: ACY1 (122424698).
- L-Glutamate <=> Ammonia. L-Glutamate + NAD+ + H2O <=> 2-Oxoglutarate + Ammonia + NADH + H+ (R00243, EC 1.4.1.3). Catalysed by glutamate dehydrogenase (NAD(P)+): GLUD1 (122446244).
- L-Glutamate <=> Ammonia. L-Glutamate + NADP+ + H2O <=> 2-Oxoglutarate + Ammonia + NADPH + H+ (R00248, EC 1.4.1.3). Catalysed by glutamate dehydrogenase (NAD(P)+): GLUD1.
- L-Arginine <=> L-Citrulline. 2 L-Arginine + 4 Oxygen + 3 NADPH + 3 H+ <=> 2 Nitric oxide + 2 L-Citrulline + 3 NADP+ + 4 H2O (R00557, EC 1.14.13.39). Catalysed by nitric-oxide synthase, brain: NOS1 (122423224); nitric-oxide synthase, inducible: NOS2 (122448629).
- L-Glutamine => Ammonia. L-Glutamine + H2O <=> L-Glutamate + Ammonia (R00256, EC 3.5.1.2). Catalysed by glutaminase: GLS (122426278), GLS2 (122427523).
- 2-Oxoglutarate => L-Glutamate. L-Alanine + 2-Oxoglutarate <=> Pyruvate + L-Glutamate (R00258, EC 2.6.1.2). Catalysed by alanine transaminase: GPT2 (122420733), GPT (122451428).
- 2-Oxoglutarate => L-Glutamate. L-Aspartate + 2-Oxoglutarate <=> Oxaloacetate + L-Glutamate (R00355, EC 2.6.1.1). Catalysed by aspartate aminotransferase, cytoplasmic: GOT1L1 (122432603), GOT1 (122446100), 122446696; aspartate aminotransferase, mitochondrial: GOT2 (122420717).

This pathway is Arginine biosynthesis - Cervus canadensis (wapiti).
KEGG pathway ccad00220
Class: Metabolism > Amino acid metabolism

Modules complete in this genome:
- Urea cycle (M00029)
- Arginine biosynthesis, ornithine => arginine (M00844)
